One subsystem of EMBL GEMs Kineosphaera limosa NBRC 100340, a genome-scale metabolic model of Kineosphaera limosa NBRC 100340: 65 reactions and 17 genes.
The model file names no subsystems; reactions are grouped by the subsystem or pathway that their identifiers have in BiGG, VMH, KEGG or MetaCyc, so a group may be only a fragment of its pathway.

1. 2-acyl-glycerophospho-ethanolamine acyltransferase (n-C12:0)
   2-Acyl-sn-glycero-3-phosphoethanolamine (n-C12:0) + ATP + Dodecanoate (n-C12:0) => AMP + Phosphatidylethanolamine (didodecanoyl, n-C12:0) + Diphosphate  (cytosol)
   Genes: WP_006592865.1

2. 2-acyl-glycerophospho-ethanolamine acyltransferase (n-C14:0)
   2-Acyl-sn-glycero-3-phosphoethanolamine (n-C14:0) + ATP + Tetradecanoate (n-C14:0) => AMP + Phosphatidylethanolamine (ditetradecanoyl, n-C14:0) + Diphosphate  (cytosol)
   Genes: WP_006592865.1

3. 2-acyl-glycerophospho-ethanolamine acyltransferase (n-C16:1)
   2-Acyl-sn-glycero-3-phosphoethanolamine (n-C16:1) + ATP + Hexadecenoate (n-C16:1) => AMP + Phosphatidylethanolamine (dihexadec-9enoyl, n-C16:1) + Diphosphate  (cytosol)
   Genes: WP_006592865.1

4. 2-acyl-glycerophospho-ethanolamine acyltransferase (n-C18:1)
   2-Acyl-sn-glycero-3-phosphoethanolamine (n-C18:1) + ATP + Octadecenoate (n-C18:1) => AMP + Phosphatidylethanolamine (dioctadec-11-enoyl, n-C18:1) + Diphosphate  (cytosol)
   Genes: WP_006592865.1

5. 2-acyl-glycerophospho-glycerol acyltransferase (n-C12:0)
   2-Acyl-sn-glycero-3-phosphoglycerol (n-C12:0) + ATP + Dodecanoate (n-C12:0) => AMP + Phosphatidylglycerol (didodecanoyl, n-C12:0) + Diphosphate  (cytosol)
   Genes: WP_006592865.1

6. 2-acyl-glycerophospho-glycerol acyltransferase (n-C14:0)
   2-Acyl-sn-glycero-3-phosphoglycerol (n-C14:0) + ATP + Tetradecanoate (n-C14:0) => AMP + Phosphatidylglycerol (ditetradecanoyl, n-C14:0) + Diphosphate  (cytosol)
   Genes: WP_006592865.1

7. 2-acyl-glycerophospho-glycerol acyltransferase (n-C16:1)
   2-Acyl-sn-glycero-3-phosphoglycerol (n-C16:1) + ATP + Hexadecenoate (n-C16:1) => AMP + Phosphatidylglycerol (dihexadec-9-enoyl, n-C16:1) + Diphosphate  (cytosol)
   Genes: WP_006592865.1

8. Acyl-(acyl carrier protein):phosphate acyltransferase (C14:1)
   H+ + Phosphate + Cis-tetradec-7-enoyl-[acyl-carrier protein] (n-C14:1) => Acyl carrier protein + Tetradecanoyl-phosphate (n-C14:1)  (cytosol)

9. Acylphosphatase (C14:1)
   H2O + Tetradecanoyl-phosphate (n-C14:1) => 2 H+ + Phosphate + Tetradecenoate (n-C14:1)  (cytosol)
   Genes: WP_006594765.1

10. 2-acyl-glycerophospho-ethanolamine acyltransferase (n-C14:1)
   2-Acyl-sn-glycero-3-phosphoethanolamine (n-C14:1) + ATP + Tetradecenoate (n-C14:1) => AMP + Phosphatidylethanolamine (ditetradec-7-enoyl, n-C14:1) + Diphosphate  (cytosol)
   Genes: WP_006592865.1

11. 2-acyl-glycerophospho-glycerol acyltransferase (n-C14:1)
   2-Acyl-sn-glycero-3-phosphoglycerol (n-C14:1) + ATP + Tetradecenoate (n-C14:1) => AMP + Phosphatidylglycerol (ditetradec-7-enoyl, n-C14:1) + Diphosphate  (cytosol)
   Genes: WP_006592865.1

12. Diacylglycerol kinase (n-C16:0), EC 2.7.1.107
   1,2-Diacyl-sn-glycerol (dihexadecanoyl, n-C16:0) + ATP => ADP + H+ + 1,2-dihexadecanoyl-sn-glycerol 3-phosphate  (cytosol)
   Genes: WP_006592605.1

13. CDP-diacylglycerol synthetase (n-C16:0), EC 2.7.7.41
   CTP + H+ + 1,2-dihexadecanoyl-sn-glycerol 3-phosphate => CDP-1,2-dihexadecanoylglycerol + Diphosphate  (cytosol)
   Genes: WP_006591211.1

14. Phosphatidylglycerol synthase (n-C16:0), EC 2.7.8.5
   CDP-1,2-dihexadecanoylglycerol + Glycerol 3-phosphate => CMP + H+ + Phosphatidylglycerophosphate (dihexadecanoyl, n-C16:0)  (cytosol)
   Genes: WP_006590809.1

15. Phosphatidylglycerol phosphate phosphatase (n-C16:0), EC 3.1.3.27
   H2O + Phosphatidylglycerophosphate (dihexadecanoyl, n-C16:0) => Phosphatidylglycerol (dihexadecanoyl, n-C16:0) + Phosphate  (cytosol)

16. Phosphatidylserine syntase (n-C16:0), EC 2.7.8.8
   CDP-1,2-dihexadecanoylglycerol + L-Serine => CMP + H+ + Phosphatidylserine (dihexadecanoyl, n-C16:0)  (cytosol)

17. Phosphatidylserine decarboxylase (n-C16:0), EC 4.1.1.65
   H+ + Phosphatidylserine (dihexadecanoyl, n-C16:0) => CO2 + Phosphatidylethanolamine (dihexadecanoyl, n-C16:0)  (cytosol)

18. Glycerophosphodiester phosphodiesterase (Glycerophosphoglycerol), EC 3.1.4.46
   Glycerophosphoglycerol + H2O => Glycerol + Glycerol 3-phosphate + H+  (cytosol)
   Genes: WP_083875843.1

19. Glycerol-3-phosphate acyltransferase (C16:0), EC 2.3.1.15
   Glycerol 3-phosphate + Palmitoyl-ACP (n-C16:0ACP) => 1-hexadecanoyl-sn-glycerol 3-phosphate + Acyl carrier protein  (cytosol)

20. 1-hexadecanoyl-sn-glycerol 3-phosphate O-acyltransferase (n-C16:0), EC 2.3.1.51
   1-hexadecanoyl-sn-glycerol 3-phosphate + Palmitoyl-ACP (n-C16:0ACP) => Acyl carrier protein + 1,2-dihexadecanoyl-sn-glycerol 3-phosphate  (cytosol)
   Genes: WP_006593472.1 or WP_006594553.1

21. Glycerol-3-phosphate acyltransferase (C18:0), EC 2.3.1.15
   Glycerol 3-phosphate + Octadecanoyl-ACP (n-C18:0ACP) => 1-octadecanoyl-sn-glycerol 3-phosphate + Acyl carrier protein  (cytosol)

22. 1-octadecanoyl-sn-glycerol 3-phosphate O-acyltransferase (n-C18:0), EC 2.3.1.51
   1-octadecanoyl-sn-glycerol 3-phosphate + Octadecanoyl-ACP (n-C18:0ACP) => Acyl carrier protein + 1,2-dioctadecanoyl-sn-glycerol 3-phosphate  (cytosol)
   Genes: WP_006594553.1

23. CDP-diacylglycerol synthetase (n-C18:0), EC 2.7.7.41
   CTP + H+ + 1,2-dioctadecanoyl-sn-glycerol 3-phosphate => CDP-1,2-dioctadecanoylglycerol + Diphosphate  (cytosol)

24. Phosphatidylglycerol synthase (n-C18:0), EC 2.7.8.5
   CDP-1,2-dioctadecanoylglycerol + Glycerol 3-phosphate => CMP + H+ + Phosphatidylglycerophosphate (dioctadecanoyl, n-C18:0)  (cytosol)

25. Phosphatidylserine syntase (n-C18:0), EC 2.7.8.8
   CDP-1,2-dioctadecanoylglycerol + L-Serine => CMP + H+ + Phosphatidylserine (dioctadecanoyl, n-C18:0)  (cytosol)

26. Phosphatidylserine decarboxylase (n-C18:0), EC 4.1.1.65
   H+ + Phosphatidylserine (dioctadecanoyl, n-C18:0) => CO2 + Phosphatidylethanolamine (dioctadecanoyl, n-C18:0)  (cytosol)

27. Glycerol-3-phosphate acyltransferase (C18:1), EC 2.3.1.15
   Glycerol 3-phosphate + Cis-octadec-11-enoyl-[acyl-carrier protein] (n-C18:1) => 1-octadec-11-enoyl-sn-glycerol 3-phosphate + Acyl carrier protein  (cytosol)

28. 1-octadec-7-enoyl-sn-glycerol 3-phosphate O-acyltransferase (n-C18:1), EC 2.3.1.51
   1-octadec-11-enoyl-sn-glycerol 3-phosphate + Cis-octadec-11-enoyl-[acyl-carrier protein] (n-C18:1) => Acyl carrier protein + 1,2-dioctadec-11-enoyl-sn-glycerol 3-phosphate  (cytosol)
   Genes: WP_006594553.1

29. CDP-diacylglycerol synthetase (n-C18:1), EC 2.7.7.41
   CTP + H+ + 1,2-dioctadec-11-enoyl-sn-glycerol 3-phosphate => CDP-1,2-dioctadec-11-enoylglycerol + Diphosphate  (cytosol)

30. Phosphatidylglycerol synthase (n-C18:1), EC 2.7.8.5
   CDP-1,2-dioctadec-11-enoylglycerol + Glycerol 3-phosphate => CMP + H+ + Phosphatidylglycerophosphate (dioctadec-11-enoyl, n-C18:1)  (cytosol)

31. Phosphatidylglycerol phosphate phosphatase (n-C18:1), EC 3.1.3.27
   H2O + Phosphatidylglycerophosphate (dioctadec-11-enoyl, n-C18:1) => Phosphatidylglycerol (dioctadec-11-enoyl, n-C18:1) + Phosphate  (cytosol)

32. Glycerol-3-phosphate dehydrogenase (NAD), EC 1.1.1.94
   Glycerol 3-phosphate + NAD+ <=> Dihydroxyacetone phosphate + H+ + NADH  (cytosol)
   Genes: WP_006592962.1 or WP_006594552.1 or WP_040562878.1

33. Lysophospholipase L2 (2-acylglycerophosphoethanolamine, n-C16:0), EC 3.1.1.5
   2-Acyl-sn-glycero-3-phosphoethanolamine (n-C16:0) + H2O => Sn-Glycero-3-phosphoethanolamine + H+ + Hexadecanoate (n-C16:0)  (cytosol)
   Genes: WP_006593827.1

34. Glycerophosphodiester phosphodiesterase (Glycerophosphoethanolamine), EC 3.1.4.46
   Sn-Glycero-3-phosphoethanolamine + H2O => Ethanolamine + Glycerol 3-phosphate + H+  (cytosol)
   Genes: WP_006591653.1 or WP_006591717.1 or WP_040561726.1 or WP_083875843.1

35. 2-acyl-glycerophospho-ethanolamine acyltransferase (n-C16:0), EC 2.3.1.40
   2-Acyl-sn-glycero-3-phosphoethanolamine (n-C16:0) + ATP + Hexadecanoate (n-C16:0) => AMP + Phosphatidylethanolamine (dihexadecanoyl, n-C16:0) + Diphosphate  (cytosol)
   Genes: WP_006592865.1

36. Lysophospholipase L2 (2-acylglycerophosphoethanolamine, n-C18:0), EC 3.1.1.5
   2-Acyl-sn-glycero-3-phosphoethanolamine (n-C18:0) + H2O => Sn-Glycero-3-phosphoethanolamine + H+ + Octadecanoate (n-C18:0)  (cytosol)
   Genes: WP_006593827.1

37. 2-acyl-glycerophospho-ethanolamine acyltransferase (n-C18:0), EC 2.3.1.40
   2-Acyl-sn-glycero-3-phosphoethanolamine (n-C18:0) + ATP + Octadecanoate (n-C18:0) => AMP + Phosphatidylethanolamine (dioctadecanoyl, n-C18:0) + Diphosphate  (cytosol)
   Genes: WP_006592865.1

38. 2-acyl-glycerophospho-glycerol acyltransferase (n-C18:0)
   2-Acyl-sn-glycero-3-phosphoglycerol (n-C18:0) + ATP + Octadecanoate (n-C18:0) => AMP + Phosphatidylglycerol (dioctadecanoyl, n-C18:0) + Diphosphate  (cytosol)
   Genes: WP_006592865.1

39. Phosphatidylglycerol phosphate phosphatase (periplasm, n-C16:0), EC 3.1.3.27
   H2O + Phosphatidylglycerophosphate (dihexadecanoyl, n-C16:0) => Phosphatidylglycerol (dihexadecanoyl, n-C16:0) + Phosphate  (periplasm)

40. Cardiolipin synthase (periplasmic, n-C16:0)
   2 Phosphatidylglycerol (dihexadecanoyl, n-C16:0) <=> Cardiolipin (tetrahexadecanoyl, n-C16:0) + Glycerol  (periplasm)
   Genes: WP_006593097.1 or WP_006593726.1

41. Cardiolipin hydrolase (periplasm, n-C16:0)
   Cardiolipin (tetrahexadecanoyl, n-C16:0) + H2O => H+ + 1,2-dihexadecanoyl-sn-glycerol 3-phosphate + Phosphatidylglycerol (dihexadecanoyl, n-C16:0)  (periplasm)

42. Phosphatidate phosphatase (periplasmic, n-C16:0), EC 3.1.3.4
   H2O + 1,2-dihexadecanoyl-sn-glycerol 3-phosphate => 1,2-Diacyl-sn-glycerol (dihexadecanoyl, n-C16:0) + Phosphate  (periplasm)

43. Phospholipase A2 (phosphatidate, n-C16:0) (periplasm), EC 3.1.1.4
   H2O + 1,2-dihexadecanoyl-sn-glycerol 3-phosphate => 1-hexadecanoyl-sn-glycerol 3-phosphate + H+ + Hexadecanoate (n-C16:0)  (periplasm)

44. Lysophospholipase L1 (2-acylglycerophosphotidate, n-C16:0) (periplasm), EC 3.1.1.5
   1-hexadecanoyl-sn-glycerol 3-phosphate + H2O => Glycerol 3-phosphate + H+ + Hexadecanoate (n-C16:0)  (periplasm)

45. Cardiolipin synthase (periplasmic, n-C18:0)
   2 Phosphatidylglycerol (dioctadecanoyl, n-C18:0) <=> Cardiolipin (tetraoctadecanoyl, n-C18:0) + Glycerol  (periplasm)
   Genes: WP_006593097.1 or WP_006593726.1

46. Cardiolipin hydrolase (periplasm, n-C18:0)
   Cardiolipin (tetraoctadecanoyl, n-C18:0) + H2O => H+ + 1,2-dioctadecanoyl-sn-glycerol 3-phosphate + Phosphatidylglycerol (dioctadecanoyl, n-C18:0)  (periplasm)

47. Phospholipase A2 (phosphatidate, n-C18:0) (periplasm), EC 3.1.1.4
   H2O + 1,2-dioctadecanoyl-sn-glycerol 3-phosphate => 1-octadecanoyl-sn-glycerol 3-phosphate + H+ + Octadecanoate (n-C18:0)  (periplasm)

48. Lysophospholipase L1 (2-acylglycerophosphotidate, n-C18:0) (periplasm), EC 3.1.1.5
   1-octadecanoyl-sn-glycerol 3-phosphate + H2O => Glycerol 3-phosphate + H+ + Octadecanoate (n-C18:0)  (periplasm)

49. Phospholipase A1 (phosphatidylglycerol, n-C18:0) (periplasm)
   H2O + Phosphatidylglycerol (dioctadecanoyl, n-C18:0) => 2-Acyl-sn-glycero-3-phosphoglycerol (n-C18:0) + H+ + Octadecanoate (n-C18:0)  (periplasm)

50. Cardiolipin synthase (periplasmic, n-C18:1)
   2 Phosphatidylglycerol (dioctadec-11-enoyl, n-C18:1) <=> Cardiolipin (tetraoctadec-11-enoyl, n-C18:1) + Glycerol  (periplasm)
   Genes: WP_006593097.1 or WP_006593726.1

51. Cardiolipin hydrolase (periplasm, n-C18:1)
   Cardiolipin (tetraoctadec-11-enoyl, n-C18:1) + H2O => H+ + 1,2-dioctadec-11-enoyl-sn-glycerol 3-phosphate + Phosphatidylglycerol (dioctadec-11-enoyl, n-C18:1)  (periplasm)

52. Phospholipase A2 (phosphatidate, n-C18:1) (periplasm)
   H2O + 1,2-dioctadec-11-enoyl-sn-glycerol 3-phosphate => 1-octadec-11-enoyl-sn-glycerol 3-phosphate + H+ + Octadecenoate (n-C18:1)  (periplasm)

53. Lysophospholipase L1 (2-acylglycerophosphotidate, n-C18:1) (periplasm)
   1-octadec-11-enoyl-sn-glycerol 3-phosphate + H2O => Glycerol 3-phosphate + H+ + Octadecenoate (n-C18:1)  (periplasm)

54. Phosphatidylglycerol phosphate phosphatase (periplasm, n-C18:0), EC 3.1.3.27
   H2O + Phosphatidylglycerophosphate (dioctadecanoyl, n-C18:0) => Phosphatidylglycerol (dioctadecanoyl, n-C18:0) + Phosphate  (periplasm)

55. Phospholipase A1 (phosphatidylethanolamine, n-C12:0) (periplasm)
   H2O + Phosphatidylethanolamine (didodecanoyl, n-C12:0) => 2-Acyl-sn-glycero-3-phosphoethanolamine (n-C12:0) + Dodecanoate (n-C12:0) + H+  (periplasm)

56. Phospholipase A1 (phosphatidylethanolamine, n-C14:0) (periplasm)
   H2O + Phosphatidylethanolamine (ditetradecanoyl, n-C14:0) => 2-Acyl-sn-glycero-3-phosphoethanolamine (n-C14:0) + H+ + Tetradecanoate (n-C14:0)  (periplasm)

57. Phospholipase A1 (phosphatidylethanolamine, n-C14:1) (periplasm)
   H2O + Phosphatidylethanolamine (ditetradec-7-enoyl, n-C14:1) => 2-Acyl-sn-glycero-3-phosphoethanolamine (n-C14:1) + H+ + Tetradecenoate (n-C14:1)  (periplasm)

58. Phospholipase A1 (phosphatidylethanolamine, n-C16:0) (periplasm), EC 3.1.1.32
   H2O + Phosphatidylethanolamine (dihexadecanoyl, n-C16:0) => 2-Acyl-sn-glycero-3-phosphoethanolamine (n-C16:0) + H+ + Hexadecanoate (n-C16:0)  (periplasm)

59. Phospholipase A1 (phosphatidylethanolamine, n-C16:1) (periplasm)
   H2O + Phosphatidylethanolamine (dihexadec-9enoyl, n-C16:1) => 2-Acyl-sn-glycero-3-phosphoethanolamine (n-C16:1) + H+ + Hexadecenoate (n-C16:1)  (periplasm)

60. Phospholipase A1 (phosphatidylethanolamine, n-C18:0) (periplasm), EC 3.1.1.32
   H2O + Phosphatidylethanolamine (dioctadecanoyl, n-C18:0) => 2-Acyl-sn-glycero-3-phosphoethanolamine (n-C18:0) + H+ + Octadecanoate (n-C18:0)  (periplasm)

61. Phospholipase A1 (phosphatidylethanolamine, n-C18:1) (periplasm)
   H2O + Phosphatidylethanolamine (dioctadec-11-enoyl, n-C18:1) => 2-Acyl-sn-glycero-3-phosphoethanolamine (n-C18:1) + H+ + Octadecenoate (n-C18:1)  (periplasm)

62. Phospholipase A1 (phosphatidylglycerol, n-C12:0) (periplasm)
   H2O + Phosphatidylglycerol (didodecanoyl, n-C12:0) => 2-Acyl-sn-glycero-3-phosphoglycerol (n-C12:0) + Dodecanoate (n-C12:0) + H+  (periplasm)

63. Phospholipase A1 (phosphatidylglycerol, n-C14:0) (periplasm)
   H2O + Phosphatidylglycerol (ditetradecanoyl, n-C14:0) => 2-Acyl-sn-glycero-3-phosphoglycerol (n-C14:0) + H+ + Tetradecanoate (n-C14:0)  (periplasm)

64. Phospholipase A1 (phosphatidylglycerol, n-C14:1) (periplasm)
   H2O + Phosphatidylglycerol (ditetradec-7-enoyl, n-C14:1) => 2-Acyl-sn-glycero-3-phosphoglycerol (n-C14:1) + H+ + Tetradecenoate (n-C14:1)  (periplasm)

65. Phospholipase A1 (phosphatidylglycerol, n-C16:1) (periplasm)
   H2O + Phosphatidylglycerol (dihexadec-9-enoyl, n-C16:1) => 2-Acyl-sn-glycero-3-phosphoglycerol (n-C16:1) + H+ + Hexadecenoate (n-C16:1)  (periplasm)

Genes: WP_006592865.1, WP_006593472.1, WP_006594553.1, WP_006594765.1, WP_006593097.1, WP_006593726.1, WP_006592605.1, WP_006591211.1, WP_006592962.1, WP_006594552.1, WP_040562878.1, WP_006591653.1, WP_006591717.1, WP_040561726.1, WP_083875843.1, WP_006593827.1, WP_006590809.1

Subsystem: Glycerophospholipid metabolism